# Complement C2-A (Complement C2, C2, UniProt Q3SYW2)

Organism: Bos taurus
EC: 3.4.21.43

## Reactions it takes part in
Complement C2 with Mg++ => Complement C2-A + Complement C2-B
Complement C2-A + Complement C4-B => C3C5 convertase (2)

## Function
Component C2 which is part of the classical pathway of the complement system is cleaved by activated factor C1 into two fragments: C2b and C2a. C2a, a serine protease, then combines with complement factor C4b to generate the C3 or C5 convertase (By similarity).